A KEGG organism pathway
Organism: Pseudodesulfovibrio profundus (Prokaryotes > Bacteria > Thermodesulfobacteriota > Pseudodesulfovibrio)
Genes are placed on KEGG's reference pathway by orthology. The organism may not use every step.

Reactions:
  1-Acyl-sn-glycerol 3-phosphate => Phosphatidate. Phosphatidate + CoA <=> 1-Acyl-sn-glycerol 3-phosphate + Acyl-CoA (R02241, EC 2.3.1.51). Catalysed by 1-acyl-sn-glycerol-3-phosphate acyltransferase: plsC (DPRO_0015).
  UDP-glucose => UDP-6-sulfoquinovose. UDP-glucose + Sulfite <=> UDP-6-sulfoquinovose + H2O (R05775, EC 3.13.1.1). Catalysed by UDP-sulfoquinovose synthase: DPRO_3854.
  Glycerol => sn-Glycerol 3-phosphate. ATP + Glycerol <=> ADP + sn-Glycerol 3-phosphate (R00847, EC 2.7.1.30). Catalysed by glycerol kinase: glpK (DPRO_3259).
  Acyl phosphate + sn-Glycerol 3-phosphate => 1-Acyl-sn-glycerol 3-phosphate. Acyl phosphate + sn-Glycerol 3-phosphate <=> 1-Acyl-sn-glycerol 3-phosphate + Orthophosphate (R12241, EC 2.3.1.275). Catalysed by acyl phosphate:glycerol-3-phosphate acyltransferase: plsY (DPRO_3796).
  D-Glycerate => 2-Phospho-D-glycerate. D-Glycerate + ATP <=> 2-Phospho-D-glycerate + ADP (R08572, EC 2.7.1.165). Catalysed by glycerate 2-kinase: gck (DPRO_1824).
  Acyl-[acyl-carrier protein] => Acyl phosphate. Acyl-[acyl-carrier protein] + Orthophosphate <=> Acyl phosphate + Acyl-carrier protein (R12240, EC 2.3.1.274). Catalysed by phosphate acyltransferase: plsX (DPRO_2682).

Compounds on the reference map, across all species:
UDP-glucose; Acyl-CoA; sn-Glycerol 3-phosphate; D-Glucose 1-phosphate; Glycerone phosphate; Glycerol; Fatty acid; Acyl-[acyl-carrier protein]; Glycerone; 3-Phospho-D-glycerate; D-Glycerate; Phosphatidate; Triacylglycerol; D-Glyceraldehyde; 2-Phospho-D-glycerate; 1,2-Diacyl-sn-glycerol; 1-Acyl-sn-glycerol 3-phosphate; 3-Hydroxypropanal; 1-Acylglycerol; Acyl phosphate; Propane-1,3-diol; 1,2-Diacyl-3-beta-D-galactosyl-sn-glycerol; 3-D-Glucosyl-1,2-diacylglycerol; 2-Acyl-3-O-(beta-D-galactosyl)-sn-glycerol; 1,2-Diacyl-3-[3-(alpha-D-N-acetylneuraminyl)-beta-D-galactosyl]-sn-glycerol; 3-beta-D-Galactosyl-sn-glycerol; Digalactosyl-diacylglycerol; Acyl1-monogalactosyl-diacylglycerol; Diglucosyldiacylglycerol; Glycerophosphoglycoglycerolipid; Lipoteichoic acid; 1,2-Diacyl-3-alpha-D-glucosyl-sn-glycerol; alpha-Kojibiosyldiacylglycerol; UDP-6-sulfoquinovose; Sulfoquinovosyldiacylglycerol; Glycerophosphoglycoglycerolipid; Lipoteichoic acid; 1,2-Diacyl-3-O-[beta-D-galactosyl-(1->6)-beta-D-galactosyl]-sn-glycerol

Name of this pathway: Glycerolipid metabolism - Pseudodesulfovibrio profundus
KEGG pathway pprf00561
Class: Metabolism > Lipid metabolism

Related pathways:
  Glycolysis / Gluconeogenesis; Glycerophospholipid metabolism
